Ligand: NRG2
Organism: Ovis aries

Receptors in cell-cell communication lists:
ERBB3: listed by ConnectomeDB2025; inferred from the human pair; PMID 9168114, 9168115
ERBB4: listed by ConnectomeDB2025; inferred from the human pair; PMID 9168114, 9168115